Organism: Haematobacter massiliensis OT1, genome GCF_004328555.1 (Alphaproteobacteria); 2 of 6 orthologous groups of one pathway present.

- ChiX, Type X secretion system peptidoglycan hydrolase component ChiX (COG6078): HmaOT1_RS20200 (WP_165496695.1, 211 aa)
- ZliS, Type X secretion system component, combines lysozyme-like N-acetylmuramidase GH108 and peptidoglycan hydrolase domains (COG3926): HmaOT1_RS05980 (WP_035713141.1, 209 aa)
Not found in this genome: ChiW (COG6077), ChiY (COG6079), ChiZ (COG6080), LydA (COG6081)

Pathway or system: Type X secretion system.
